Phospholipid metabolism in Sphingobium algorifonticola

Class: Lipid metabolism. Proteins placed by automatic annotation (unreviewed entries).

Member: acyl phosphate:glycerol-3-phosphate acyltransferase (EC 2.3.1.275). Genes: plsY (ENE74_10060, A0A437J6K4)
  an acyl phosphate + sn-glycerol 3-phosphate = a 1-acyl-sn-glycero-3-phosphate + phosphate [RHEA:34075]
Member: phosphate acyltransferase (EC 2.3.1.274). Genes: plsX (ENE74_00045, A0A437JB18)
  a fatty acyl-[ACP] + phosphate = an acyl phosphate + holo-[ACP] [RHEA:42292]
